# Pentose phosphate pathway - Methanosarcina mangrovi
KEGG pathway mmaj00030
Organism: Methanosarcina mangrovi (Prokaryotes > Archaea > Methanobacteriota > Methanosarcina)
Genes are placed on KEGG's reference pathway by orthology. The organism may not use every step.
Only part of this genome's gene assignments is listed here.
Class: Metabolism > Carbohydrate metabolism

Pentose phosphate pathway, archaea, fructose-6P => ribose-5P (module M00580, complete in this genome)
(1) D-Fructose 6-phosphate <=> D-arabino-Hex-3-ulose 6-phosphate. D-arabino-Hex-3-ulose 6-phosphate <=> D-Fructose 6-phosphate (R05339, EC 5.3.1.27). Catalysed by 6-phospho-3-hexuloisomerase: hxlB (ACSAZL_13840); 3-hexulose-6-phosphate synthase / 6-phospho-3-hexuloisomerase: hxlA (ACSAZL_21320).
(2) D-arabino-Hex-3-ulose 6-phosphate <=> D-Ribulose 5-phosphate. D-Ribulose 5-phosphate + Formaldehyde <=> D-arabino-Hex-3-ulose 6-phosphate (R05338, EC 4.1.2.43). Catalysed by 3-hexulose-6-phosphate synthase / 6-phospho-3-hexuloisomerase: hxlA.
(3) D-Ribulose 5-phosphate <=> D-Ribose 5-phosphate. D-Ribose 5-phosphate <=> D-Ribulose 5-phosphate (R01056, EC 5.3.1.6). Catalysed by ribose 5-phosphate isomerase A: rpiA (ACSAZL_11110).

Further reactions
  D-Fructose 1,6-bisphosphate => D-Fructose 6-phosphate. D-Fructose 1,6-bisphosphate + H2O <=> D-Fructose 6-phosphate + Orthophosphate (R00762, EC 3.1.3.11). Catalysed by fructose-1,6-bisphosphatase II: glpX (ACSAZL_15045).
  alpha-D-Ribose 1-phosphate <=> D-Ribose 5-phosphate (R01057, EC 5.4.2.2). Catalysed by phosphomannomutase / phosphoglucomutase: glmM (ACSAZL_19340).

Modules complete in this genome
  Pentose phosphate pathway, archaea, fructose-6P => ribose-5P (M00580)
